DTTP biosynthesis in Neobacillus mesonae

Class: Pyrimidine metabolism. Proteins placed by automatic annotation (unreviewed entries).

Member: thymidylate synthase (EC 2.1.1.45). Genes: thyA (CHR53_18345, A0A3Q9QWB9), thyA (CHR53_07140, A0A3T0HV60)
  dUMP + (6R)-5,10-methylene-5,6,7,8-tetrahydrofolate = 7,8-dihydrofolate + dTMP [RHEA:12104]
